One subsystem of EMBL GEMs Nonlabens marinus S1 08, a genome-scale metabolic model of Nonlabens marinus S1 08: 37 reactions and 17 genes.
The model file names no subsystems; reactions are grouped by the subsystem or pathway that their identifiers have in BiGG, VMH, KEGG or MetaCyc, so a group may be only a fragment of its pathway.

- Calcium [cytosol] + Sodium [periplasm] ⇌ Sodium [cytosol] + Calcium [periplasm]. Calcium / sodium antiporter (1:1), encoded by WP_041496355.1.
- H+ [cytosol] + 2 Chloride [periplasm] → 2 Chloride [cytosol] + H+ [periplasm]. Chloride transport out via proton antiport (2:1) (periplasm), no gene assigned.
- 4 Cu+ + 4 H+ + O2 → 4 Cu2+ + 2 H2O in the periplasm. Cuprous Oxidase (Cu+1) (EC 1.16.3), encoded by WP_041495852.1 or WP_041496581.1.
- Cu2+ [periplasm] → Cu2+ [cytosol]. Copper transport in via permease (no H+), encoded by WP_041495895.1.
- ATP [cytosol] + Cu2+ [cytosol] + H2O [cytosol] → ADP [cytosol] + H+ [cytosol] + Phosphate [cytosol] + Cu2+ [periplasm]. Copper (Cu+2) ABC transporter (periplasm) (EC 3.6.3.4), encoded by WP_052476764.1 or WP_052476768.1.
- ATP [cytosol] + H2O [cytosol] + Hg2+ [cytosol] → ADP [cytosol] + H+ [cytosol] + Phosphate [cytosol] + Hg2+ [periplasm]. Mercury (Hg+2) ABC transporter (periplasm), encoded by WP_052476768.1.
- Hg2+ [cytosol] + H+ [periplasm] → H+ [cytosol] + Hg2+ [periplasm]. Mercury (Hg+2) transport out via proton antiport (periplasm), encoded by WP_041496593.1.
- ATP [cytosol] + H2O [cytosol] + Magnesium [periplasm] → ADP [cytosol] + H+ [cytosol] + Magnesium [cytosol] + Phosphate [cytosol]. Magnesium (Mg+2) ABC transporter (ubtake, periplasm) (EC 3.6.3.2), encoded by WP_041495178.1.
- 2 Sodium [cytosol] + 3 H+ [periplasm] → 3 H+ [cytosol] + 2 Sodium [periplasm]. Sodium proton antiporter (H:NA is 1.5) (periplasm), encoded by WP_041495977.1.
- Sodium [cytosol] + H+ [periplasm] → H+ [cytosol] + Sodium [periplasm]. Sodium transport out via proton antiport (cytoplasm to periplasm), encoded by WP_041495507.1 or WP_041495972.1.
- Ammonium [periplasm] ⇌ Ammonium [cytosol]. Ammonia reversible transport (periplasm), spontaneous (no gene).
- ATP [cytosol] + H2O [cytosol] + Nickel [cytosol] → ADP [cytosol] + H+ [cytosol] + Phosphate [cytosol] + Nickel [periplasm]. Nickle (Ni+2) ABC transporter (periplasm) (EC 3.6.3.24), encoded by WP_052476768.1.
- Nickel [cytosol] + H+ [periplasm] → H+ [cytosol] + Nickel [periplasm]. Nickle (Ni+2) transport out via proton antiport (periplasm), encoded by WP_041494937.1 or WP_041496593.1.
- Nitrite [cytosol] + Nitrate [periplasm] → Nitrate [cytosol] + Nitrite [periplasm]. Nitrate transport in via nitrite antiport (periplasm), no gene assigned.
- O2 [periplasm] ⇌ O2 [cytosol]. O2 transport via diffusion (periplasm), spontaneous (no gene).
- ATP [cytosol] + H2O [cytosol] + Salmochelin-S4-Fe-III [periplasm] → ADP [cytosol] + H+ [cytosol] + Phosphate [cytosol] + Salmochelin-S4-Fe-III [cytosol]. Salmochelin S4 Fe III transport via ABC system periplasm, no gene assigned.
- Reduced FMN + 2 Salmochelin-S4-Fe-III → 2 Fe2+ + FMN + 2 H+ + 2 Salmochelin-S4 in the cytosol. Salmochelin S4 Fe III reduction Fe III unloading, no gene assigned.
- Fe2+ [cytosol] + H+ [periplasm] → H+ [cytosol] + Fe2+ [periplasm]. Iron (Fe+2) transport out via proton antiport (periplasm), encoded by WP_041496593.1.
- ATP [cytosol] + H2O [cytosol] + Fe2+ [periplasm] → ADP [cytosol] + Fe2+ [cytosol] + H+ [cytosol] + Phosphate [cytosol]. Iron (II) transport via ABC system (periplasm), encoded by WP_041495082.1.
- Fe2+ [periplasm] → Fe2+ [cytosol]. Iron (+2) transport in via permease (no H+), encoded by WP_041495895.1.
- 4 Fe2+ + 4 H+ + O2 → 4 Fe3+ + 2 H2O in the periplasm. Ferroxidase (EC 1.16.3.1), encoded by WP_041495852.1 or WP_041496581.1.
- H+ [periplasm] + Salmochelin-S4 [periplasm] → H+ [cytosol] + Salmochelin-S4 [extracellular space]. Salmochelin S4 transport secretion periplasm, no gene assigned.
- H+ [periplasm] + Sulfate [periplasm] → H+ [cytosol] + Sulfate [cytosol]. Sulfate transport in via proton symport (periplasm to cytoplasm), no gene assigned.
- ATP [cytosol] + H2O [cytosol] + Thiosulfate [periplasm] → ADP [cytosol] + H+ [cytosol] + Phosphate [cytosol] + Thiosulfate [cytosol]. Thiosulfate transport via ABC system (periplasm) (EC 3.6.3.25), no gene assigned.
- ATP [cytosol] + Cadmium [cytosol] + H2O [cytosol] → ADP [cytosol] + H+ [cytosol] + Phosphate [cytosol] + Cadmium [periplasm]. Cadmium (Cd+2) ABC transporter (periplasm) (EC 3.6.3.46), encoded by WP_052476768.1.
- Cadmium [periplasm] → Cadmium [cytosol]. Cadmium (+2) transport in via permease (no H+), encoded by WP_041495895.1.
- Cadmium [cytosol] + H+ [periplasm] → H+ [cytosol] + Cadmium [periplasm]. Cadmium (Cd+2) transport out via proton antiport (periplasm), encoded by WP_041494937.1 or WP_041496593.1.
- ATP [cytosol] + Co2+ [cytosol] + H2O [cytosol] → ADP [cytosol] + H+ [cytosol] + Phosphate [cytosol] + Co2+ [periplasm]. Cobalt (Co+2) ABC transporter (periplasm), encoded by WP_052476768.1.
- Co2+ [periplasm] → Co2+ [cytosol]. Cobalt transport in via permease (no H+), encoded by WP_041495895.1.
- Co2+ [cytosol] + H+ [periplasm] → H+ [cytosol] + Co2+ [periplasm]. Cobalt (Co+2) transport out via proton antiport (periplasm), encoded by WP_041494937.1 or WP_041496593.1.
- H+ [periplasm] + Potassium [periplasm] → H+ [cytosol] + Potassium [cytosol]. Potassium transport in via proton symport (periplasm), encoded by WP_041495940.1 or WP_041496073.1 or (WP_041495940.1 and WP_041495941.1).
- Potassium [cytosol] + H+ [periplasm] → H+ [cytosol] + Potassium [periplasm]. Potassium transport out via proton antiport (periplasm), encoded by WP_041495972.1.
- Mn2+ [cytosol] + H+ [periplasm] → H+ [cytosol] + Mn2+ [periplasm]. Manganese (Mn+2) transport out via proton antiport (periplasm), encoded by WP_041494937.1 or WP_041496593.1.
- Mn2+ [periplasm] → Mn2+ [cytosol]. Manganese transport in via permease (no H+), encoded by WP_041495895.1.
- ATP [cytosol] + H2O [cytosol] + Zinc [cytosol] → ADP [cytosol] + H+ [cytosol] + Phosphate [cytosol] + Zinc [periplasm]. Zinc (Zn+2) ABC transporter, efflux (periplasm) (EC 3.6.3.5), encoded by WP_041496595.1 or WP_052476768.1.
- Zinc [periplasm] → Zinc [cytosol]. Zinc transport in via permease (no H+), encoded by WP_041495895.1.
- Zinc [cytosol] + H+ [periplasm] → H+ [cytosol] + Zinc [periplasm]. Zinc (Zn+2) transport out via proton antiport (periplasm), encoded by WP_041494937.1 or WP_041496593.1.

Genes: WP_041496355.1, WP_052476768.1, WP_041494937.1, WP_041496593.1, WP_041495895.1, WP_041495852.1, WP_041496581.1, WP_052476764.1, WP_041495082.1, WP_041495940.1, WP_041496073.1, WP_041495941.1, WP_041495972.1, WP_041495178.1, WP_041495977.1, WP_041495507.1, WP_041496595.1

Subsystem: Inorganic Ion Transport and Metabolism